Acetyl-CoA biosynthesis in Desulfuribacillus alkaliarsenatis

Class: Metabolic intermediate biosynthesis. Proteins placed by automatic annotation (unreviewed entries).

Sub-pathway: acetyl-CoA from acetate
Step 1 of 2: acetate kinase (EC 2.7.2.1). Genes: ackA (BHF68_09585, A0A1E5FZJ7)
  acetate + ATP = acetyl phosphate + ADP [RHEA:11352]
